Glyoxylate and dicarboxylate metabolism in Cardiobacterium valvarum F0432
Subsystem of AGORA2 Cardiobacterium valvarum F0432, a genome-scale metabolic model of Cardiobacterium valvarum F0432, version 2.01. It holds 4 reactions and 4 genes.

- glyoxylate + H+ + NADH → glycolate + NAD+ in the cytosol. Glycolate dehydrogenase (NAD) (EC 1.1.1.26), encoded by HMPREF9080_RS06490 and unknown gene.
- glyoxylate + H+ + NADPH → glycolate + NADP+ in the cytosol. Glycolate Dehydrogenase (NADP) (EC 1.1.1.79), encoded by HMPREF9080_RS06490 and unknown gene.
- 3-hydroxypyruvate ⇌ 2-Hydroxy-3-oxopropanoate in the cytosol. hydroxypyruvate isomerase (EC 5.3.1.22), encoded by HMPREF9080_RS09175.
- 2-phosphonatoglycolate(3-) + H2O → glycolate + phosphate in the cytosol. Phosphoglycolate Phosphatase (EC 3.1.3.18), encoded by HMPREF9080_RS05525 or HMPREF9080_RS01865.